A KEGG organism pathway
Organism: Sandaracinobacteroides saxicola (Prokaryotes > Bacteria > Alphaproteobacteria > Sandaracinobacteroides)
Derived from the reference map by orthology, which does not show that the pathway is active here.

Reactions
- L-Selenocysteine => L-Alanine + Hydrogen selenide. L-Selenocysteine + Reduced acceptor <=> Hydrogen selenide + L-Alanine + Acceptor (R03599, EC 4.4.1.16). Catalysed by cysteine desulfurase / selenocysteine lyase: sufS (H3309_13470).
- Selenate => Adenylyl selenate. ATP + Selenate <=> Diphosphate + Adenylyl selenate (R04929, EC 2.7.7.4). Catalysed by bifunctional enzyme CysN/CysC: cysN (H3309_14400); sulfate adenylyltransferase subunit 2: cysD (H3309_14405).
- L-Selenocystathionine => Selenohomocysteine. L-Selenocystathionine + H2O <=> Selenohomocysteine + Ammonia + Pyruvate (R04941, EC 4.4.1.13). Catalysed by cysteine-S-conjugate beta-lyase: metC (H3309_04365).
- Selenohomocysteine => L-Selenomethionine. Selenohomocysteine + 5-Methyltetrahydropteroyltri-L-glutamate <=> L-Selenomethionine + Tetrahydropteroyltri-L-glutamate (R09365, EC 2.1.1.13, 2.1.1.14). Catalysed by 5-methyltetrahydrofolate--homocysteine methyltransferase: metH (H3309_07805), H3309_07810; 5-methyltetrahydropteroyltriglutamate--homocysteine methyltransferase: H3309_03490.
- L-Selenomethionine => Methaneselenol. L-Selenomethionine + H2O <=> Methaneselenol + Ammonia + 2-Oxobutanoate (R04770, EC 4.4.1.11). Catalysed by methionine-gamma-lyase: H3309_08575.
- L-Selenomethionine => Selenomethionyl-tRNA(Met). ATP + L-Selenomethionine + tRNA(Met) <=> AMP + Diphosphate + Selenomethionyl-tRNA(Met) (R04773, EC 6.1.1.10). Catalysed by methionyl-tRNA synthetase: H3309_07585.
- Selenite => Hydrogen selenide. Hydrogen selenide + 3 NADP+ + 3 H2O <=> Selenite + 3 NADPH + 5 H+ (R03596, EC 1.8.1.9). Catalysed by thioredoxin reductase (NADPH): trxB (H3309_16060).
- Methylselenic acid => Methaneselenol. 2 NADPH + 2 H+ + Methylselenic acid <=> 2 NADP+ + 2 H2O + Methaneselenol (R09372, EC 1.8.1.9). Catalysed by thioredoxin reductase (NADPH): trxB.

This pathway is Selenocompound metabolism - Sandaracinobacteroides saxicola.
KEGG pathway sand00450
Class: Metabolism > Metabolism of other amino acids
